Organism: Neptunomonas concharum. Proteins placed by automatic annotation (unreviewed entries).

Member: tRNA (guanine(46)-N(7))-methyltransferase (EC 2.1.1.33). Genes: trmB (F0U83_01050, A0A5P1R6R9)
  guanosine(46) in tRNA + S-adenosyl-L-methionine = N(7)-methylguanosine(46) in tRNA + S-adenosyl-L-homocysteine [RHEA:42708]

Pathway: N(7)-methylguanine-tRNA biosynthesis (trna modification) in Neptunomonas concharum.
